Gut microbiome atlas model msp_0118: Phenylalanine, tyrosine and tryptophan biosynthesis
Organism: unclassified Bacteroides (metagenomic species pangenome msp_0118)
16 reactions.
The model file names no subsystems; reactions are grouped by the subsystem or pathway that their identifiers have in BiGG, VMH, KEGG or MetaCyc, so a group may be only a fragment of its pathway.

1. L-Serine hydro-lyase (adding indoleglycerol-phosphate) (rxn00474), EC 4.2.1.20
   L-Serine + indol -> H2O + L-Tryptophan  (cytosol)

2. L-Arogenate hydro-lyase (decarboxylating) (rxn00490), EC 4.2.1.51, 4.2.1.91
   H+ + Pretyrosine -> H2O + CO2 + L-Phenylalanine  (cytosol)

3. Phosphoenolpyruvate:D-erythrose-4-phosphate (rxn01332), EC 2.5.1.54, 4.1.2.15
   H2O + Phosphoenolpyruvate + D-Erythrose4-phosphate -> Phosphate + H+ + DAHP  (cytosol)

4. 2-Dehydro-3-deoxy-D-arabino-heptonate 7-phosphate phosphate-lyase (rxn02212), EC 4.2.3.4, 4.6.1.3
   DAHP -> Phosphate + H+ + 5-Dehydroquinate  (cytosol)

5. 3-Dehydroquinate hydro-lyase (rxn02213), EC 4.2.1.10
   5-Dehydroquinate -> H2O + 3-Dehydroshikimate  (cytosol)

6. Shikimate:NADP+ 5-oxidoreductase (rxn01740), EC 1.1.1.25, 1.1.1.282
   NADP + Shikimate <-> NADPH + H+ + 3-Dehydroshikimate  (cytosol)

7. (1S,2R)-1-C-(indol-3-yl)glycerol 3-phosphate (rxn01682), EC 4.1.2.8, 4.2.1.20
   Glyceraldehyde3-phosphate + indol -> Indoleglycerol phosphate  (cytosol)

8. ATP:shikimate 3-phosphotransferase (rxn01739), EC 2.7.1.71
   ATP + Shikimate -> ADP + 3-phosphoshikimate  (cytosol)

9. Phosphoenolpyruvate:3-phosphoshikimate (rxn02476), EC 2.5.1.19
   Phosphoenolpyruvate + 3-phosphoshikimate <-> Phosphate + H+ + 5-O--1-Carboxyvinyl-3-phosphoshikimate  (cytosol)

10. 5-O-(1-Carboxyvinyl)-3-phosphoshikimate phosphate-lyase (rxn01255), EC 4.2.3.5
   5-O--1-Carboxyvinyl-3-phosphoshikimate -> Phosphate + H+ + Chorismate  (cytosol)

11. Chorismate pyruvate-lyase (amino-accepting) (rxn00726), EC 4.1.3.27
   NH3 + Chorismate -> H2O + Pyruvate + H+ + Anthranilate  (cytosol)

12. Chorismate pyruvate-lyase (amino-accepting) (rxn00727), EC 4.1.3.27
   L-Glutamine + Chorismate -> Pyruvate + L-Glutamate + H+ + Anthranilate  (cytosol)

13. Chorismate pyruvatemutase (rxn01256), EC 5.4.99.5
   Chorismate -> Prephenate  (cytosol)

14. Prephenate hydro-lyase (decarboxylating) (rxn01000), EC 4.2.1.51, 4.2.1.91
   H+ + Prephenate -> H2O + CO2 + Phenylpyruvate  (cytosol)

15. Prephenate:NAD+ oxidoreductase(decarboxylating) (rxn01268), EC 1.3.1.12, 1.3.1.43, 1.3.1.52
   NAD + Prephenate -> NADH + CO2 + p-hydroxyphenylpyruvate  (cytosol)

16. 1-(2-Carboxyphenylamino)-1-deoxy-D-ribulose-5-phosphate (rxn02507), EC 4.1.1.48
   H+ + 1-(2-carboxyphenylamino)-1-deoxyribulose 5-phosphate -> H2O + CO2 + Indoleglycerol phosphate  (cytosol)